# Cytoskeleton organisation > actin and tubulin folding > Prefoldin co-chaperone complex > component PFD1

Organism: Erigeron canadensis
Source: MapMan bin assignment (PLAZA 5.0)

Genes assigned to this bin (1):
- ECA234G1508

Identifier: 20.3.2.1
Parent bin: Cytoskeleton organisation > actin and tubulin folding > Prefoldin co-chaperone complex
